MapMan bin: Chromatin organisation > post-translational histone modification > histone acetylation > NuA4 histone acetyltransferase complex > Piccolo module > component EPL1
Species: Trochodendron aralioides
Database: MapMan bin assignment (PLAZA 5.0)
Identifier: 12.3.1.1.1.1
Parent bin: Chromatin organisation > post-translational histone modification > histone acetylation > NuA4 histone acetyltransferase complex > Piccolo module

Genes assigned to this bin (2):
- TAR624G0406
- TAR626G1553
